Glycine, serine, alanine, and threonine metabolism in Thermus thermophilus HB8
Subsystem of EMBL GEMs Thermus thermophilus HB8, a genome-scale metabolic model of Thermus thermophilus HB8. It holds 3 reactions and 2 genes.
The model file names no subsystems; reactions are grouped by the subsystem or pathway that their identifiers have in BiGG, VMH, KEGG or MetaCyc, so a group may be only a fragment of its pathway.

- L-Homoserine + Nicotinamide adenine dinucleotide <=> L-Aspartate 4-semialdehyde + H+ + Nicotinamide adenine dinucleotide - reduced in the cytosol. HSDx (EC 1.1.1.3), encoded by YP_143755.1.
- L-Allo-threonine => Acetaldehyde + Glycine in the cytosol. L-allo-Threonine Aldolase (EC 4.1.2.5), encoded by YP_144019.1.
- L-Threonine => Acetaldehyde + Glycine in the cytosol. Threonine aldolase (EC 4.1.2.5), encoded by YP_144019.1.